A KEGG organism pathway
Organism: Thermus antranikianii (Prokaryotes > Bacteria > Deinococcota > Thermus)
The steps and any description are KEGG's general ones. This genome's genes are matched to them by orthology.

[Reactions]
3-Oxo-OPC8-CoA => OPC6-CoA. OPC6-CoA + Acetyl-CoA <=> CoA + 3-Oxo-OPC8-CoA (R07891, EC 2.3.1.16). Catalysed by acetyl-CoA acyltransferase: KNN15_11360.
3-Oxo-OPC6-CoA => OPC4-CoA. OPC4-CoA + Acetyl-CoA <=> CoA + 3-Oxo-OPC6-CoA (R07895, EC 2.3.1.16). Catalysed by acetyl-CoA acyltransferase: KNN15_11360.
3-Oxo-OPC4-CoA => (+)-7-Isojasmonic acid CoA. (+)-7-Isojasmonic acid CoA + Acetyl-CoA <=> CoA + 3-Oxo-OPC4-CoA (R07899, EC 2.3.1.16). Catalysed by acetyl-CoA acyltransferase: KNN15_11360.

This pathway is alpha-Linolenic acid metabolism - Thermus antranikianii.
KEGG pathway tant00592
Class: Metabolism > Lipid metabolism
